Fatty Acid Metabolism in Woodsholea maritima DSM 17123
Subsystem of EMBL GEMs Woodsholea maritima DSM 17123, a genome-scale metabolic model of Woodsholea maritima DSM 17123. It holds 4 reactions and 1 gene.
The model file names no subsystems; reactions are grouped by the subsystem or pathway that their identifiers have in BiGG, VMH, KEGG or MetaCyc, so a group may be only a fragment of its pathway.

1. Fatty acid synthase  n C140 (FAS140), EC 2.3.1.85
   Dodecanoate (n-C12:0) + 3 H+ + Malonyl-CoA + 2 Nicotinamide adenine dinucleotide phosphate - reduced → CO2 + Coenzyme A + H2O + 2 Nicotinamide adenine dinucleotide phosphate + Tetradecanoate (n-C14:0)  (cytosol)
   Genes: WP_019961276.1

2. FAS200
   3 H+ + Malonyl-CoA + 2 Nicotinamide adenine dinucleotide phosphate - reduced + Octadecanoate (n-C18:0) → CO2 + Coenzyme A + H2O + 2 Nicotinamide adenine dinucleotide phosphate + Arachidic acid  (cytosol)

3. PLIPA1E160, EC 3.1.1.32
   H2O + Phosphatidylethanolamine (dihexadecanoyl, n-C16:0) → 2-Acyl-sn-glycero-3-phosphoethanolamine (n-C16:0) + H+ + Hexadecanoate (n-C16:0)  (cytosol)

4. Fatty acid oxidation (n-C16:0) (FAO2)
   ATP + 8 Coenzyme A + 7 Flavin adenine dinucleotide oxidized + 7 H2O + Hexadecanoate (n-C16:0) + 7 Nicotinamide adenine dinucleotide → 8 Acetyl-CoA + AMP + 7 Flavin adenine dinucleotide reduced + 7 H+ + 7 Nicotinamide adenine dinucleotide - reduced + Diphosphate  (cytosol)